# Pentose phosphate pathway - Iamia majanohamensis
KEGG pathway ima00030
Organism: Iamia majanohamensis (Prokaryotes > Bacteria > Actinomycetota > Iamia)
The steps and any description are KEGG's general ones. This genome's genes are matched to them by orthology.
Class: Metabolism > Carbohydrate metabolism

The pentose phosphate pathway is a process of glucose turnover that produces NADPH as reducing equivalents and pentoses as essential parts of nucleotides. There are two different phases in the pathway. One is irreversible oxidative phase in which glucose-6P is converted to ribulose-5P by oxidative decarboxylation, and NADPH is generated. The other is reversible non-oxidative phase in which phosphorylated sugars are interconverted to generate xylulose-5P, ribulose-5P, and ribose-5P. Phosphoribosyl pyrophosphate (PRPP) formed from ribose-5P is an activated compound used in the biosynthesis of histidine and purine/pyrimidine nucleotides. This pathway map also shows the Entner-Doudoroff pathway where 6-P-gluconate is dehydrated and then cleaved into pyruvate and glyceraldehyde-3P.

Pentose phosphate pathway (Pentose phosphate cycle) (module M00004, complete in this genome)
1. beta-D-Glucose 6-phosphate => D-Glucono-1,5-lactone 6-phosphate. beta-D-Glucose 6-phosphate + NADP+ <=> D-Glucono-1,5-lactone 6-phosphate + NADPH + H+ (R02736, EC 1.1.1.363, 1.1.1.49). Catalysed by glucose-6-phosphate 1-dehydrogenase: zwf (PO878_19815). Alternatively: beta-D-Glucose 6-phosphate + NAD+ <=> D-Glucono-1,5-lactone 6-phosphate + NADH + H+ (R10907, EC 1.1.1.363). Catalysed by glucose-6-phosphate 1-dehydrogenase: zwf.
2. D-Glucono-1,5-lactone 6-phosphate => 6-Phospho-D-gluconate. D-Glucono-1,5-lactone 6-phosphate + H2O <=> 6-Phospho-D-gluconate (R02035, EC 3.1.1.31). Catalysed by 6-phosphogluconolactonase: pgl (PO878_10660).
3. 6-Phospho-D-gluconate => D-Ribulose 5-phosphate. 6-Phospho-D-gluconate + NADP+ <=> D-Ribulose 5-phosphate + CO2 + NADPH + H+ (R01528, EC 1.1.1.44). Catalysed by 6-phosphogluconate dehydrogenase: gnd (PO878_19820). Alternatively: 6-Phospho-D-gluconate + NAD+ <=> D-Ribulose 5-phosphate + CO2 + NADH + H+ (R10221, EC 1.1.1.343). Catalysed by 6-phosphogluconate dehydrogenase: gnd.
4. D-Ribulose 5-phosphate <=> D-Xylulose 5-phosphate (R01529, EC 5.1.3.1). Catalysed by ribulose-phosphate 3-epimerase: rpe (PO878_08530).
5. From the product of step 3: D-Ribulose 5-phosphate <=> D-Ribose 5-phosphate. D-Ribose 5-phosphate <=> D-Ribulose 5-phosphate (R01056, EC 5.3.1.6). Catalysed by ribose 5-phosphate isomerase B: PO878_06250.
6. D-Ribose 5-phosphate + D-Xylulose 5-phosphate <=> Sedoheptulose 7-phosphate + D-Glyceraldehyde 3-phosphate. Sedoheptulose 7-phosphate + D-Glyceraldehyde 3-phosphate <=> D-Ribose 5-phosphate + D-Xylulose 5-phosphate (R01641, EC 2.2.1.1). Catalysed by transketolase: tkt (PO878_10670).
7. Sedoheptulose 7-phosphate + D-Glyceraldehyde 3-phosphate <=> D-Erythrose 4-phosphate + D-Fructose 6-phosphate (R08575, EC 2.2.1.2). Catalysed by transaldolase: tal (PO878_10665).
8. D-Erythrose 4-phosphate + D-Xylulose 5-phosphate <=> D-Fructose 6-phosphate + D-Glyceraldehyde 3-phosphate. D-Fructose 6-phosphate + D-Glyceraldehyde 3-phosphate <=> D-Erythrose 4-phosphate + D-Xylulose 5-phosphate (R01067, EC 2.2.1.1). Catalysed by transketolase: tkt.
9. D-Fructose 6-phosphate <=> alpha-D-Glucose 6-phosphate. alpha-D-Glucose 6-phosphate <=> D-Fructose 6-phosphate (R13199, EC 5.3.1.9). Catalysed by glucose-6-phosphate isomerase: PO878_19825; glucose/mannose-6-phosphate isomerase: PO878_07235.
10. alpha-D-Glucose 6-phosphate <=> beta-D-Glucose 6-phosphate (R02739, EC 5.3.1.9). Catalysed by glucose-6-phosphate isomerase: PO878_19825; glucose/mannose-6-phosphate isomerase: PO878_07235.

Further reactions
  D-Fructose 6-phosphate => D-Fructose 1,6-bisphosphate. ATP + D-Fructose 6-phosphate <=> ADP + D-Fructose 1,6-bisphosphate (R00756, EC 2.7.1.11). Catalysed by ATP-dependent phosphofructokinase / diphosphate-dependent phosphofructokinase: PO878_12175.
  D-Fructose 1,6-bisphosphate <=> D-Glyceraldehyde 3-phosphate. D-Fructose 1,6-bisphosphate <=> Glycerone phosphate + D-Glyceraldehyde 3-phosphate (R01068, EC 4.1.2.13). Catalysed by fructose-bisphosphate aldolase, class I: PO878_10335.
  D-Ribose 5-phosphate <=> 5-Phospho-alpha-D-ribose 1-diphosphate. ATP + D-Ribose 5-phosphate <=> AMP + 5-Phospho-alpha-D-ribose 1-diphosphate (R01049, EC 2.7.6.1). Catalysed by ribose-phosphate pyrophosphokinase: PO878_06705.
  D-Fructose 6-phosphate <=> D-Fructose 1,6-bisphosphate. Diphosphate + D-Fructose 6-phosphate <=> Orthophosphate + D-Fructose 1,6-bisphosphate (R00764, EC 2.7.1.90). Catalysed by ATP-dependent phosphofructokinase / diphosphate-dependent phosphofructokinase: PO878_12175.
  D-Fructose 1,6-bisphosphate => D-Fructose 6-phosphate. D-Fructose 1,6-bisphosphate + H2O <=> D-Fructose 6-phosphate + Orthophosphate (R00762, EC 3.1.3.11). Catalysed by fructose-1,6-bisphosphatase II: glpX (PO878_18160).
  alpha-D-Glucose 6-phosphate <=> beta-D-Fructose 6-phosphate (R02740, EC 5.3.1.9). Catalysed by glucose-6-phosphate isomerase: PO878_19825; glucose/mannose-6-phosphate isomerase: PO878_07235.
  D-Ribose <=> D-Ribose 5-phosphate. ATP + D-Ribose <=> ADP + D-Ribose 5-phosphate (R01051, EC 2.7.1.15). Catalysed by ribokinase: PO878_05190.
  2-Deoxy-D-ribose 5-phosphate <=> D-Glyceraldehyde 3-phosphate. 2-Deoxy-D-ribose 5-phosphate <=> D-Glyceraldehyde 3-phosphate + Acetaldehyde (R01066, EC 4.1.2.4). Catalysed by deoxyribose-phosphate aldolase: deoC (PO878_14275).
  Deoxyribose <=> 2-Deoxy-D-ribose 5-phosphate. 2-Deoxy-D-ribose 5-phosphate + ADP <=> Deoxyribose + ATP (R02750, EC 2.7.1.15). Catalysed by ribokinase: PO878_05190.

Other genes on the map
  rpiB (PO878_18240): ribose 5-phosphate isomerase

Modules complete in this genome
  Pentose phosphate pathway (Pentose phosphate cycle) (M00004)
  PRPP biosynthesis, ribose-5P => PRPP (M00005)
  Pentose phosphate pathway, oxidative phase, glucose-6P => ribulose-5P (M00006)
  Pentose phosphate pathway, non-oxidative phase, fructose-6P => ribose-5P (M00007)
